Organism: Methanofervidicoccus abyssi. Proteins placed by automatic annotation (unreviewed entries).

Sub-pathway: L-serine from 3-phospho-D-glycerate
Step 1 of 3: phosphoglycerate dehydrogenase (EC 1.1.1.95). Genes: MHHB_P0068 (A0A401HNR5)
  (2R)-3-phosphoglycerate + NAD(+) = 3-phosphooxypyruvate + NADH + H(+) [RHEA:12641]

Not placed at a step:
Other members. Genes: MHHB_P0410 (A0A401HPP4)

Pathway: L-serine biosynthesis (amino-acid biosynthesis) in Methanofervidicoccus abyssi.
